# RNA degradation - Prevotella dentalis
KEGG pathway pdt03018
Organism: Prevotella dentalis (Prokaryotes > Bacteria > Bacteroidota > Prevotella)
Derived from the reference map by orthology, which does not show that the pathway is active here.
Class: Genetic Information Processing > Folding, sorting and degradation

[Genes]
Prede_0704: phosphopyruvate hydratase [K01689; EC 4.2.1.11]
Prede_0033: polyribonucleotide nucleotidyltransferase [K00962; EC 2.7.7.8]
Prede_1685: DNA/RNA helicase, superfamily II [K11927; EC 5.6.2.7]
Prede_1376: ribonuclease R [K12573; EC 3.1.13.1]
Prede_1506: DNA/RNA helicase, superfamily II [K05592; EC 5.6.2.7]
Prede_0812: ATP-dependent DNA helicase, RecQ family [K03654; EC 5.6.2.4]
Prede_1077: ATP-dependent DNA helicase RecQ [K03654; EC 5.6.2.4]
Prede_0405: transcription termination factor Rho [K03628]
Prede_2000: hypothetical protein [K18682; EC 3.1.-.-]
Prede_2642: 6-phosphofructokinase [K00850; EC 2.7.1.11]
Prede_0985: chaperone protein DnaK [K04043]
Prede_2168: chaperonin GroL [K04077; EC 5.6.1.7]
Prede_2666: putative domain HDIG-containing protein [K00970; EC 2.7.7.19]
